Oxct1
Organism: Mus musculus (translated from human by orthology)
Identifier: Q9D0K2
Protein name: Succinyl-CoA:3-ketoacid coenzyme A transferase 1, mitochondrial

Regulation collected from pathway and interaction resources:
Ar (Androgen receptor) regulates transcription of Oxct1 [HTRIdb; PMID 20610535]
Foxp3 (Forkhead box protein P3) regulates transcription of Oxct1 [HTRIdb; PMID 20554955]